Gluconeogenesis in Gorilla gorilla gorilla

Class: Carbohydrate biosynthesis. Proteins placed by automatic annotation (unreviewed entries).

Member: phosphoenolpyruvate carboxykinase (GTP) (EC 4.1.1.32). Genes: PCK2 (A0A2I2YRQ4)
  oxaloacetate + GTP = phosphoenolpyruvate + GDP + CO2 [RHEA:10388]
Member: phosphoenolpyruvate carboxykinase (GTP) (EC 4.1.1.32). Genes: PCK1 (G3R5Y2)
  oxaloacetate + GTP = phosphoenolpyruvate + GDP + CO2 [RHEA:10388]
  L-seryl-[protein] + GTP = O-phospho-L-seryl-[protein] + GDP + H(+) [RHEA:64020]
Member: fructose-bisphosphatase (EC 3.1.3.11). Genes: FBP2 (G3QSB7), FBP1 (G3QSC2)
  beta-D-fructose 1,6-bisphosphate + H2O = beta-D-fructose 6-phosphate + phosphate [RHEA:11064]
Member: glucose-6-phosphatase (EC 3.1.3.9). Genes: G6PC2 (G3RG68), G6PC1 (G3RX42)
  D-glucose 6-phosphate + H2O = D-glucose + phosphate [RHEA:16689]
Member: triose-phosphate isomerase (EC 5.3.1.1); methylglyoxal synthase (EC 4.2.3.3). Genes: TPI1 (G3QJI7), ENSGGOG00000023221.2 (A0A2I2Y503), ENSGGOG00000039649.1 (A0A2I2ZYC0)
  D-glyceraldehyde 3-phosphate = dihydroxyacetone phosphate [RHEA:18585]
  dihydroxyacetone phosphate = methylglyoxal + phosphate [RHEA:17937]
Member: pyruvate carboxylase (EC 6.4.1.1). Genes: PC (G3REY4)
  hydrogencarbonate + pyruvate + ATP = oxaloacetate + ADP + phosphate + H(+) [RHEA:20844]
Other members. Genes: G6PC3 (G3R4W9), PCK2 (G3RIS7)
